A KEGG organism pathway
Organism: Alistipes shahii (Prokaryotes > Bacteria > Bacteroidota > Alistipes)
The steps and any description are KEGG's general ones. This genome's genes are matched to them by orthology.

Reactions
- Hexadecanoic acid <=> Palmitoyl-CoA. ATP + Hexadecanoic acid + CoA <=> AMP + Palmitoyl-CoA + Diphosphate (R01280, EC 6.2.1.3). Catalysed by long-chain-fatty-acid---CoA ligase: AL1_05620, AL1_12410, AL1_25660.
- Aldehyde <=> Fatty acid. Aldehyde + NAD+ + H2O <=> Fatty acid + NADH + H+ (R00631, EC 1.2.1.3). Catalysed by aldehyde dehydrogenase (NAD+): AL1_16690.

Compounds on the reference map, across all species
CoA; Acetyl-CoA; Aldehyde; Butanoyl-CoA; Palmitoyl-CoA; Fatty acid; Primary alcohol; Acyl-carrier protein; Hexadecanoic acid; Acetoacetyl-CoA; Reduced rubredoxin; Oxidized rubredoxin; Glutarate; Hexadecanal; Glutaryl-CoA; Long-chain fatty acid; 1-Hexadecanol; Crotonoyl-CoA; (S)-3-Hydroxybutanoyl-CoA; Alkane; Lauroyl-CoA; Octanoyl-CoA; Tetradecanoyl-CoA; L-Palmitoylcarnitine; 2-trans-Dodecenoyl-CoA; omega-Hydroxy fatty acid; (R)-3-Hydroxybutanoyl-CoA; alpha-Hydroxy fatty acid; (S)-3-Hydroxyhexadecanoyl-CoA; 3-Oxopalmitoyl-CoA; (S)-3-Hydroxytetradecanoyl-CoA; 3-Oxotetradecanoyl-CoA; (S)-3-Hydroxydodecanoyl-CoA; 3-Oxododecanoyl-CoA; (S)-Hydroxydecanoyl-CoA; 3-Oxodecanoyl-CoA; (S)-3-Hydroxyoctanoyl-CoA; 3-Oxooctanoyl-CoA; (S)-Hydroxyhexanoyl-CoA; 3-Oxohexanoyl-CoA; Hexanoyl-CoA; trans-Hex-2-enoyl-CoA; trans-Hexadec-2-enoyl-CoA; trans-Tetradec-2-enoyl-CoA; Decanoyl-CoA; trans-Dec-2-enoyl-CoA; trans-Oct-2-enoyl-CoA; trans,cis-Lauro-2,6-dienoyl-CoA; cis,cis-3,6-Dodecadienoyl-CoA; Long-chain acyl-[acyl-carrier protein]

Name of this pathway: Fatty acid degradation - Alistipes shahii
KEGG pathway ash00071
Class: Metabolism > Lipid metabolism

Modules complete in this genome
- beta-Oxidation, acyl-CoA synthesis (M00086)

Related pathways
- Citrate cycle (TCA cycle); Fatty acid biosynthesis; Glycerolipid metabolism; Glyoxylate and dicarboxylate metabolism; Butanoate metabolism
